# Aminobenzoate degradation - Methylomonas denitrificans
KEGG pathway mdn00627
Organism: Methylomonas denitrificans (Prokaryotes > Bacteria > other Gammaproteobacteria > Methylomonas)
The steps and any description are KEGG's general ones. This genome's genes are matched to them by orthology.
Class: Metabolism > Xenobiotics biodegradation and metabolism

Reactions:
Benzoyl phosphate => Benzoate. Benzoyl phosphate + H2O <=> Benzoate + Orthophosphate (R01421, EC 3.6.1.7). Catalysed by acylphosphatase: JT25_007805.
Phenol => 4-Hydroxybenzoate. 4-Hydroxybenzoate <=> Phenol + CO2 (R01238, EC 4.1.1.61). Catalysed by flavin prenyltransferase: JT25_012925.
Benzonitrile => Benzoate. Benzonitrile + 2 H2O <=> Benzoate + Ammonia (R05591, EC 3.5.5.1). Catalysed by nitrilase: JT25_001650.
Benzamide => Benzoate. Benzamide + H2O <=> Benzoate + Ammonia (R05590, EC 3.5.1.4). Catalysed by amidase: JT25_020195.
